AGORA2 Paeniclostridium sordellii SSCC26591: Pyrimidine catabolism
Organism: Paeniclostridium sordellii SSCC26591
12 reactions and 13 genes.
Reactions are grouped by the subsystem they have in other AGORA2 strains.

reaction | equation | compartment | EC | gene rule | PMID
Cytosine Deaminase | cytosine + H2O + H+ -> Ammonium + uracil | cytoplasm | 3.5.4.1 | Paeniclostridium_sordellii_SSCC26591__.RAST.CDS.842 or Paeniclostridium_sordellii_SSCC26591__.RAST.CDS.1693 | -
Pyrimidine-Nucleoside Phosphorylase (Uracil) | phosphate + Uridine <-> alpha-D-Ribose 1-phosphate + uracil | cytoplasm | 2.4.2.2, 2.4.2.3 | Paeniclostridium_sordellii_SSCC26591__.RAST.CDS.1670 or Paeniclostridium_sordellii_SSCC26591__.RAST.CDS.2364 or Paeniclostridium_sordellii_SSCC26591__.RAST.CDS.2932 | -
pyrimidine nucleoside phosphorylase cytosine | cytosine + alpha-D-Ribose 1-phosphate <-> Cytidine + phosphate | cytoplasm | 2.4.2.2 | Paeniclostridium_sordellii_SSCC26591__.RAST.CDS.1670 or Paeniclostridium_sordellii_SSCC26591__.RAST.CDS.2364 | -
Cytidine Deaminase | Cytidine + H2O + H+ -> Ammonium + Uridine | cytoplasm | 3.5.4.5 | Paeniclostridium_sordellii_SSCC26591__.RAST.CDS.332 | -
DCMP Deaminase | dCMP + H2O + H+ <-> dUMP + Ammonium | cytoplasm | 3.5.4.12 | Paeniclostridium_sordellii_SSCC26591__.RAST.CDS.1699 | -
5-Nucleotidase (dUMP) | dUMP + H2O -> Deoxyuridine + phosphate | cytoplasm | 3.1.3.5, 3.1.3.89 | Paeniclostridium_sordellii_SSCC26591__.RAST.CDS.1700 | -
Deoxycytidine Deaminase | Deoxycytidine + H2O + H+ -> Deoxyuridine + Ammonium | cytoplasm | 3.5.4.5 | Paeniclostridium_sordellii_SSCC26591__.RAST.CDS.332 | -
Dihydropyrimidinase (5, 6-Dihydrouracil) | 5,6-dihydrouracil + H2O -> N-carbamoyl-beta-alaninate + H+ | cytoplasm | 3.5.2.2 | Paeniclostridium_sordellii_SSCC26591__.RAST.CDS.2599 | -
Dihydropyrimidinase (Dihydrothymine) | 5,6-dihydrothymine + H2O -> 3-Ureidoisobutyrate + H+ | cytoplasm | 3.5.2.2 | Paeniclostridium_sordellii_SSCC26591__.RAST.CDS.2599 | -
DUTP Diphosphatase | dUTP + H2O -> dUMP + H+ + Diphosphate | cytoplasm | 3.6.1.-, 3.6.1.23, 3.6.1.9 | Paeniclostridium_sordellii_SSCC26591__.RAST.CDS.2865 or Paeniclostridium_sordellii_SSCC26591__.RAST.CDS.773 or Paeniclostridium_sordellii_SSCC26591__.RAST.CDS.2957 | -
5-Methylcytosine aminohydrolase | 5-Methylcytosine + H2O + H+ -> Ammonium + Thymine | cytoplasm | 3.5.4.1 | Paeniclostridium_sordellii_SSCC26591__.RAST.CDS.1693 or Paeniclostridium_sordellii_SSCC26591__.RAST.CDS.842 | -
P1,P4-Bis(5-nucleosyl)-tetraphosphate nucleotidohydrolase | H2O + P1,P4-Bis(5-uridyl) tetraphosphate; UppppU <-> 2 H+ + UMP + UTP | cytoplasm | 3.6.1.17 | Paeniclostridium_sordellii_SSCC26591__.RAST.CDS.323 | -

Genes: Paeniclostridium_sordellii_SSCC26591__.RAST.CDS.842, Paeniclostridium_sordellii_SSCC26591__.RAST.CDS.1693, Paeniclostridium_sordellii_SSCC26591__.RAST.CDS.332, Paeniclostridium_sordellii_SSCC26591__.RAST.CDS.1699, Paeniclostridium_sordellii_SSCC26591__.RAST.CDS.2599, Paeniclostridium_sordellii_SSCC26591__.RAST.CDS.2865, Paeniclostridium_sordellii_SSCC26591__.RAST.CDS.773, Paeniclostridium_sordellii_SSCC26591__.RAST.CDS.2957, Paeniclostridium_sordellii_SSCC26591__.RAST.CDS.1700, Paeniclostridium_sordellii_SSCC26591__.RAST.CDS.1670, Paeniclostridium_sordellii_SSCC26591__.RAST.CDS.2364, Paeniclostridium_sordellii_SSCC26591__.RAST.CDS.2932, Paeniclostridium_sordellii_SSCC26591__.RAST.CDS.323